Fatty acid biosynthesis in Aggregatimonas sangjinii

Class: Lipid metabolism. Proteins placed by automatic annotation (unreviewed entries).

Member: beta-ketoacyl-[acyl-carrier-protein] synthase III (EC 2.3.1.180). Genes: fabH (FGM00_03755, A0A5B7SQJ1), fabH (FGM00_18480, A0A5B7SUY0)
  malonyl-[ACP] + acetyl-CoA + H(+) = 3-oxobutanoyl-[ACP] + CO2 + CoA [RHEA:12080]
Member: 3-oxoacyl-[acyl-carrier-protein] reductase (EC 1.1.1.100). Genes: fabG (FGM00_06750, A0A5B7SS22)
  a (3R)-hydroxyacyl-[ACP] + NADP(+) = a 3-oxoacyl-[ACP] + NADPH + H(+) [RHEA:17397]
Member: beta-ketoacyl-[acyl-carrier-protein] synthase I (EC 2.3.1.41); beta-ketoacyl-[acyl-carrier-protein] synthase II (EC 2.3.1.179). Genes: fabF (FGM00_18730, A0A5B7SY91)
  a fatty acyl-[ACP] + malonyl-[ACP] + H(+) = a 3-oxoacyl-[ACP] + holo-[ACP] + CO2 [RHEA:22836]
  (9Z)-hexadecenoyl-[ACP] + malonyl-[ACP] + H(+) = 3-oxo-(11Z)-octadecenoyl-[ACP] + holo-[ACP] + CO2 [RHEA:55040]
Other members. Genes: acpP (FGM00_07575, A0A5B7SN31), acpP (FGM00_15620, A0A5B7SRZ2), acpP (FGM00_18725, A0A5B7SU24), accB (FGM00_18485, A0A5B7SXR8)
